Fatty acid biosynthesis in Mycolicibacterium rhodesiae NBB3

Class: Lipid metabolism. Proteins placed by automatic annotation (unreviewed entries).

Other members. Genes: acpP (MycrhN_4436, G8RMS6)
